Ribosome - Ctenocephalides felis (cat flea)
KEGG pathway cfel03010
Organism: Ctenocephalides felis (cat flea) (Eukaryotes > Animals > Insects > other Insecta)
The steps and any description are KEGG's general ones. This genome's genes are matched to them by orthology.
Class: Genetic Information Processing > Translation

Genes:
113363101: small subunit ribosomal RNA [K01979]
113363179: small subunit ribosomal RNA [K01979]
113363450: small subunit ribosomal RNA [K01979]
113363456: small subunit ribosomal RNA [K01979]
113363463: small subunit ribosomal RNA [K01979]
113363540: small subunit ribosomal RNA [K01979]
113363724: small subunit ribosomal RNA [K01979]
113363773: small subunit ribosomal RNA [K01979]
113363778: small subunit ribosomal RNA [K01979]
113363786: small subunit ribosomal RNA [K01979]
113363892: small subunit ribosomal RNA [K01979]
113364458: small subunit ribosomal RNA [K01979]
113364459: small subunit ribosomal RNA [K01979]
113364460: small subunit ribosomal RNA [K01979]
113364824: small subunit ribosomal RNA [K01979]
113365284: small subunit ribosomal RNA [K01979]
113365285: small subunit ribosomal RNA [K01979]
113365445: small subunit ribosomal RNA [K01979]
113365446: small subunit ribosomal RNA [K01979]
113365512: small subunit ribosomal RNA [K01979]
113365530: small subunit ribosomal RNA [K01979]
113366094: small subunit ribosomal RNA [K01979]
113366405: small subunit ribosomal RNA [K01979]
113367480: small subunit ribosomal RNA [K01979]
113367976: small subunit ribosomal RNA [K01979]
113368508: small subunit ribosomal RNA [K01979]
113369284: small subunit ribosomal RNA [K01979]
113369317: small subunit ribosomal RNA [K01979]
113369426: small subunit ribosomal RNA [K01979]
113369432: small subunit ribosomal RNA [K01979]
113371734: small subunit ribosomal RNA [K01979]
113371738: small subunit ribosomal RNA [K01979]
113371739: small subunit ribosomal RNA [K01979]
113371740: small subunit ribosomal RNA [K01979]
113371995: small subunit ribosomal RNA [K01979]
113372047: small subunit ribosomal RNA [K01979]
113372055: small subunit ribosomal RNA [K01979]
113372067: small subunit ribosomal RNA [K01979]
113372068: small subunit ribosomal RNA [K01979]
113374181: small subunit ribosomal RNA [K01979]
113374230: small subunit ribosomal RNA [K01979]
113374231: small subunit ribosomal RNA [K01979]
113378901: small subunit ribosomal RNA [K01979]
113378902: small subunit ribosomal RNA [K01979]
113378903: small subunit ribosomal RNA [K01979]
113378904: small subunit ribosomal RNA [K01979]
113378905: small subunit ribosomal RNA [K01979]
113378907: small subunit ribosomal RNA [K01979]
113378908: small subunit ribosomal RNA [K01979]
113378909: small subunit ribosomal RNA [K01979]
113378910: small subunit ribosomal RNA [K01979]
113378911: small subunit ribosomal RNA [K01979]
113378912: small subunit ribosomal RNA [K01979]
113378913: small subunit ribosomal RNA [K01979]
113378915: small subunit ribosomal RNA [K01979]
113378916: small subunit ribosomal RNA [K01979]
113378917: small subunit ribosomal RNA [K01979]
113378919: small subunit ribosomal RNA [K01979]
113378920: small subunit ribosomal RNA [K01979]
113378921: small subunit ribosomal RNA [K01979]
113378922: small subunit ribosomal RNA [K01979]
113378923: small subunit ribosomal RNA [K01979]
113378924: small subunit ribosomal RNA [K01979]
113378925: small subunit ribosomal RNA [K01979]
113378926: small subunit ribosomal RNA [K01979]
113378927: small subunit ribosomal RNA [K01979]
113378928: small subunit ribosomal RNA [K01979]
113378931: small subunit ribosomal RNA [K01979]
113378932: small subunit ribosomal RNA [K01979]
113380422: small subunit ribosomal RNA [K01979]
113380425: small subunit ribosomal RNA [K01979]
113380426: small subunit ribosomal RNA [K01979]
113380429: small subunit ribosomal RNA [K01979]
113380462: small subunit ribosomal RNA [K01979]
113380481: small subunit ribosomal RNA [K01979]
113380487: small subunit ribosomal RNA [K01979]
113380500: small subunit ribosomal RNA [K01979]
113380501: small subunit ribosomal RNA [K01979]
113380523: small subunit ribosomal RNA [K01979]
113380524: small subunit ribosomal RNA [K01979]
113380530: small subunit ribosomal RNA [K01979]
113380531: small subunit ribosomal RNA [K01979]
113380554: small subunit ribosomal RNA [K01979]
113380560: small subunit ribosomal RNA [K01979]
113380587: small subunit ribosomal RNA [K01979]
113380627: small subunit ribosomal RNA [K01979]
113380655: small subunit ribosomal RNA [K01979]
113380667: small subunit ribosomal RNA [K01979]
113380668: small subunit ribosomal RNA [K01979]
113380669: small subunit ribosomal RNA [K01979]
113380844: small subunit ribosomal RNA [K01979]
113380845: small subunit ribosomal RNA [K01979]
113380846: small subunit ribosomal RNA [K01979]
113380877: small subunit ribosomal RNA [K01979]
113380883: small subunit ribosomal RNA [K01979]
113380884: small subunit ribosomal RNA [K01979]
113380941: small subunit ribosomal RNA [K01979]
113380986: small subunit ribosomal RNA [K01979]
113381003: small subunit ribosomal RNA [K01979]
113381188: small subunit ribosomal RNA [K01979]
113381364: small subunit ribosomal RNA [K01979]
113381688: small subunit ribosomal RNA [K01979]
113381709: small subunit ribosomal RNA [K01979]
113381746: small subunit ribosomal RNA [K01979]
113381756: small subunit ribosomal RNA [K01979]
113381866: small subunit ribosomal RNA [K01979]
113381879: small subunit ribosomal RNA [K01979]
113381946: small subunit ribosomal RNA [K01979]
113381947: small subunit ribosomal RNA [K01979]
113381948: small subunit ribosomal RNA [K01979]
113382360: small subunit ribosomal RNA [K01979]
113382427: small subunit ribosomal RNA [K01979]
113382428: small subunit ribosomal RNA [K01979]
113382498: small subunit ribosomal RNA [K01979]
113387131: small subunit ribosomal RNA [K01979]
113387132: small subunit ribosomal RNA [K01979]
113387133: small subunit ribosomal RNA [K01979]
113387134: small subunit ribosomal RNA [K01979]
113387135: small subunit ribosomal RNA [K01979]
113387136: small subunit ribosomal RNA [K01979]
113387138: small subunit ribosomal RNA [K01979]
113387139: small subunit ribosomal RNA [K01979]
113387140: small subunit ribosomal RNA [K01979]
113390701: small subunit ribosomal RNA [K01979]
113390902: small subunit ribosomal RNA [K01979]
113390990: small subunit ribosomal RNA [K01979]
113391232: small subunit ribosomal RNA [K01979]
113363316: large subunit ribosomal RNA [K01982]
113363470: large subunit ribosomal RNA [K01982]
113363476: large subunit ribosomal RNA [K01982]
113363746: large subunit ribosomal RNA [K01982]
113363751: large subunit ribosomal RNA [K01982]
113363793: large subunit ribosomal RNA [K01982]
113363800: large subunit ribosomal RNA [K01982]
113364463: large subunit ribosomal RNA [K01982]
113364465: large subunit ribosomal RNA [K01982]
113364467: large subunit ribosomal RNA [K01982]
113364471: large subunit ribosomal RNA [K01982]
113365287: large subunit ribosomal RNA [K01982]
113367939: large subunit ribosomal RNA [K01982]
113368509: large subunit ribosomal RNA [K01982]
113369427: large subunit ribosomal RNA [K01982]
113369428: large subunit ribosomal RNA [K01982]
113369941: large subunit ribosomal RNA [K01982]
113371702: large subunit ribosomal RNA [K01982]
113371703: large subunit ribosomal RNA [K01982]
113371706: large subunit ribosomal RNA [K01982]
113372044: large subunit ribosomal RNA [K01982]
113372069: large subunit ribosomal RNA [K01982]
113374105: large subunit ribosomal RNA [K01982]
113374106: large subunit ribosomal RNA [K01982]
113374232: large subunit ribosomal RNA [K01982]
113374233: large subunit ribosomal RNA [K01982]
113377777: large subunit ribosomal RNA [K01982]
113377836: large subunit ribosomal RNA [K01982]
113378939: large subunit ribosomal RNA [K01982]
113378940: large subunit ribosomal RNA [K01982]
113378942: large subunit ribosomal RNA [K01982]
113378943: large subunit ribosomal RNA [K01982]
113378947: large subunit ribosomal RNA [K01982]
113378949: large subunit ribosomal RNA [K01982]
113378973: large subunit ribosomal RNA [K01982]
113380423: large subunit ribosomal RNA [K01982]
113380458: large subunit ribosomal RNA [K01982]
113380497: large subunit ribosomal RNA [K01982]
113380562: large subunit ribosomal RNA [K01982]
113380588: large subunit ribosomal RNA [K01982]
113380600: large subunit ribosomal RNA [K01982]
113380664: large subunit ribosomal RNA [K01982]
113380665: large subunit ribosomal RNA [K01982]
113380847: large subunit ribosomal RNA [K01982]
113381000: large subunit ribosomal RNA [K01982]
113381130: large subunit ribosomal RNA [K01982]
113381182: large subunit ribosomal RNA [K01982]
113381184: large subunit ribosomal RNA [K01982]
113381874: large subunit ribosomal RNA [K01982]
113381951: large subunit ribosomal RNA [K01982]
113381952: large subunit ribosomal RNA [K01982]
113381953: large subunit ribosomal RNA [K01982]
113381954: large subunit ribosomal RNA [K01982]
113381955: large subunit ribosomal RNA [K01982]
113382429: large subunit ribosomal RNA [K01982]
113385870: large subunit ribosomal RNA [K01982]
113387143: large subunit ribosomal RNA [K01982]
113388641: large subunit ribosomal RNA [K01982]
113390696: large subunit ribosomal RNA [K01982]
113363427: 5S ribosomal RNA [K01981]
113363484: 5S ribosomal RNA [K01981]
113363766: 5S ribosomal RNA [K01981]
113363807: 5S ribosomal RNA [K01981]
113363881: 5S ribosomal RNA [K01981]
113367932: 5S ribosomal RNA [K01981]
113367955: 5S ribosomal RNA [K01981]
113368491: 5S ribosomal RNA [K01981]
113369425: 5S ribosomal RNA [K01981]
113369429: 5S ribosomal RNA [K01981]
113372043: 5S ribosomal RNA [K01981]
113372045: 5S ribosomal RNA [K01981]
113372051: 5S ribosomal RNA [K01981]
113372066: 5S ribosomal RNA [K01981]
113372071: 5S ribosomal RNA [K01981]
113372072: 5S ribosomal RNA [K01981]
113374100: 5S ribosomal RNA [K01981]
113374179: 5S ribosomal RNA [K01981]
113374180: 5S ribosomal RNA [K01981]
113374198: 5S ribosomal RNA [K01981]
113374229: 5S ribosomal RNA [K01981]
113374234: 5S ribosomal RNA [K01981]
113374353: 5S ribosomal RNA [K01981]
113378872: 5S ribosomal RNA [K01981]
113378938: 5S ribosomal RNA [K01981]
113378988: 5S ribosomal RNA [K01981]
113379000: 5S ribosomal RNA [K01981]
113380427: 5S ribosomal RNA [K01981]
113380496: 5S ribosomal RNA [K01981]
113380984: 5S ribosomal RNA [K01981]
113381157: 5S ribosomal RNA [K01981]
113381181: 5S ribosomal RNA [K01981]
113381185: 5S ribosomal RNA [K01981]
113381589: 5S ribosomal RNA [K01981]
113381694: 5S ribosomal RNA [K01981]
113381696: 5S ribosomal RNA [K01981]
113381940: 5S ribosomal RNA [K01981]
113381950: 5S ribosomal RNA [K01981]
113381956: 5S ribosomal RNA [K01981]
113381957: 5S ribosomal RNA [K01981]
113381958: 5S ribosomal RNA [K01981]
113381986: 5S ribosomal RNA [K01981]
113382156: 5S ribosomal RNA [K01981]
113382426: 5S ribosomal RNA [K01981]
113382431: 5S ribosomal RNA [K01981]
113383813: 5S ribosomal RNA [K01981]
113387076: 5S ribosomal RNA [K01981]
113387083: 5S ribosomal RNA [K01981]
113387095: 5S ribosomal RNA [K01981]
113387106: 5S ribosomal RNA [K01981]
113387119: 5S ribosomal RNA [K01981]
113387130: 5S ribosomal RNA [K01981]
113387137: 5S ribosomal RNA [K01981]
113387141: 5S ribosomal RNA [K01981]
113387150: 5S ribosomal RNA [K01981]
113387151: 5S ribosomal RNA [K01981]
113387152: 5S ribosomal RNA [K01981]
113387153: 5S ribosomal RNA [K01981]
113387154: 5S ribosomal RNA [K01981]
113387155: 5S ribosomal RNA [K01981]
113387156: 5S ribosomal RNA [K01981]
113387157: 5S ribosomal RNA [K01981]
113387159: 5S ribosomal RNA [K01981]
113387160: 5S ribosomal RNA [K01981]
113387161: 5S ribosomal RNA [K01981]
113387165: 5S ribosomal RNA [K01981]
113387176: 5S ribosomal RNA [K01981]
113387186: 5S ribosomal RNA [K01981]
113363094: 5.8S ribosomal RNA [K01986]
113363174: 5.8S ribosomal RNA [K01986]
113363280: 5.8S ribosomal RNA [K01986]
113363286: 5.8S ribosomal RNA [K01986]
113363309: 5.8S ribosomal RNA [K01986]
113363434: 5.8S ribosomal RNA [K01986]
113363442: 5.8S ribosomal RNA [K01986]
113363492: 5.8S ribosomal RNA [K01986]
113363500: 5.8S ribosomal RNA [K01986]
113363506: 5.8S ribosomal RNA [K01986]
113363535: 5.8S ribosomal RNA [K01986]
113363731: 5.8S ribosomal RNA [K01986]
113363814: 5.8S ribosomal RNA [K01986]
113363821: 5.8S ribosomal RNA [K01986]
113363826: 5.8S ribosomal RNA [K01986]
113363886: 5.8S ribosomal RNA [K01986]
113364339: 5.8S ribosomal RNA [K01986]
113364350: 5.8S ribosomal RNA [K01986]
113364362: 5.8S ribosomal RNA [K01986]
113364374: 5.8S ribosomal RNA [K01986]
113364385: 5.8S ribosomal RNA [K01986]
113364396: 5.8S ribosomal RNA [K01986]
113364407: 5.8S ribosomal RNA [K01986]
113364419: 5.8S ribosomal RNA [K01986]
113364449: 5.8S ribosomal RNA [K01986]
113364482: 5.8S ribosomal RNA [K01986]
113364493: 5.8S ribosomal RNA [K01986]
113364505: 5.8S ribosomal RNA [K01986]
113364813: 5.8S ribosomal RNA [K01986]
113365283: 5.8S ribosomal RNA [K01986]
113365319: 5.8S ribosomal RNA [K01986]
113365367: 5.8S ribosomal RNA [K01986]
113365511: 5.8S ribosomal RNA [K01986]
113366087: 5.8S ribosomal RNA [K01986]
113366397: 5.8S ribosomal RNA [K01986]
113367961: 5.8S ribosomal RNA [K01986]
113367969: 5.8S ribosomal RNA [K01986]
113368497: 5.8S ribosomal RNA [K01986]
113368518: 5.8S ribosomal RNA [K01986]
113368530: 5.8S ribosomal RNA [K01986]
113368542: 5.8S ribosomal RNA [K01986]
113368554: 5.8S ribosomal RNA [K01986]
113369283: 5.8S ribosomal RNA [K01986]
113369309: 5.8S ribosomal RNA [K01986]
113369344: 5.8S ribosomal RNA [K01986]
113369348: 5.8S ribosomal RNA [K01986]
113369423: 5.8S ribosomal RNA [K01986]
113369430: 5.8S ribosomal RNA [K01986]
113369431: 5.8S ribosomal RNA [K01986]
113371700: 5.8S ribosomal RNA [K01986]
113371701: 5.8S ribosomal RNA [K01986]
113371707: 5.8S ribosomal RNA [K01986]
113371712: 5.8S ribosomal RNA [K01986]
113371718: 5.8S ribosomal RNA [K01986]
113371730: 5.8S ribosomal RNA [K01986]
113371737: 5.8S ribosomal RNA [K01986]
113371742: 5.8S ribosomal RNA [K01986]
113371896: 5.8S ribosomal RNA [K01986]
113371993: 5.8S ribosomal RNA [K01986]
113371994: 5.8S ribosomal RNA [K01986]
113372046: 5.8S ribosomal RNA [K01986]
113372053: 5.8S ribosomal RNA [K01986]
113372073: 5.8S ribosomal RNA [K01986]
113372075: 5.8S ribosomal RNA [K01986]
113374107: 5.8S ribosomal RNA [K01986]
113374110: 5.8S ribosomal RNA [K01986]
113374112: 5.8S ribosomal RNA [K01986]
113374113: 5.8S ribosomal RNA [K01986]
113374235: 5.8S ribosomal RNA [K01986]
113374236: 5.8S ribosomal RNA [K01986]
113374237: 5.8S ribosomal RNA [K01986]
113374446: 5.8S ribosomal RNA [K01986]
113374479: 5.8S ribosomal RNA [K01986]
113378873: 5.8S ribosomal RNA [K01986]
113378874: 5.8S ribosomal RNA [K01986]
113378875: 5.8S ribosomal RNA [K01986]
113378876: 5.8S ribosomal RNA [K01986]
113378877: 5.8S ribosomal RNA [K01986]
113378879: 5.8S ribosomal RNA [K01986]
113378880: 5.8S ribosomal RNA [K01986]
113378881: 5.8S ribosomal RNA [K01986]
113378883: 5.8S ribosomal RNA [K01986]
113378884: 5.8S ribosomal RNA [K01986]
113378906: 5.8S ribosomal RNA [K01986]
113378918: 5.8S ribosomal RNA [K01986]
113378929: 5.8S ribosomal RNA [K01986]
113378934: 5.8S ribosomal RNA [K01986]
113378935: 5.8S ribosomal RNA [K01986]
113378936: 5.8S ribosomal RNA [K01986]
113378937: 5.8S ribosomal RNA [K01986]
113378944: 5.8S ribosomal RNA [K01986]
113378956: 5.8S ribosomal RNA [K01986]
113378968: 5.8S ribosomal RNA [K01986]
113378980: 5.8S ribosomal RNA [K01986]
113378982: 5.8S ribosomal RNA [K01986]
113378983: 5.8S ribosomal RNA [K01986]
113378984: 5.8S ribosomal RNA [K01986]
113378985: 5.8S ribosomal RNA [K01986]
113378986: 5.8S ribosomal RNA [K01986]
113378987: 5.8S ribosomal RNA [K01986]
113378989: 5.8S ribosomal RNA [K01986]
113378990: 5.8S ribosomal RNA [K01986]
113378991: 5.8S ribosomal RNA [K01986]
113378992: 5.8S ribosomal RNA [K01986]
113378993: 5.8S ribosomal RNA [K01986]
113378995: 5.8S ribosomal RNA [K01986]
113378996: 5.8S ribosomal RNA [K01986]
113378997: 5.8S ribosomal RNA [K01986]
113378998: 5.8S ribosomal RNA [K01986]
113378999: 5.8S ribosomal RNA [K01986]
113379001: 5.8S ribosomal RNA [K01986]
113379002: 5.8S ribosomal RNA [K01986]
113379003: 5.8S ribosomal RNA [K01986]
113379004: 5.8S ribosomal RNA [K01986]
113379005: 5.8S ribosomal RNA [K01986]
113379006: 5.8S ribosomal RNA [K01986]
113379007: 5.8S ribosomal RNA [K01986]
113379008: 5.8S ribosomal RNA [K01986]
113379009: 5.8S ribosomal RNA [K01986]
113379011: 5.8S ribosomal RNA [K01986]
113379013: 5.8S ribosomal RNA [K01986]
113379014: 5.8S ribosomal RNA [K01986]
113379015: 5.8S ribosomal RNA [K01986]
113379016: 5.8S ribosomal RNA [K01986]
113379017: 5.8S ribosomal RNA [K01986]
113380273: 5.8S ribosomal RNA [K01986]
113380424: 5.8S ribosomal RNA [K01986]
113380428: 5.8S ribosomal RNA [K01986]
113380457: 5.8S ribosomal RNA [K01986]
113380460: 5.8S ribosomal RNA [K01986]
113380461: 5.8S ribosomal RNA [K01986]
113380480: 5.8S ribosomal RNA [K01986]
113380485: 5.8S ribosomal RNA [K01986]
113380486: 5.8S ribosomal RNA [K01986]
113380498: 5.8S ribosomal RNA [K01986]
113380499: 5.8S ribosomal RNA [K01986]
113380502: 5.8S ribosomal RNA [K01986]
113380516: 5.8S ribosomal RNA [K01986]
113380521: 5.8S ribosomal RNA [K01986]
113380522: 5.8S ribosomal RNA [K01986]
113380527: 5.8S ribosomal RNA [K01986]
113380529: 5.8S ribosomal RNA [K01986]
113380553: 5.8S ribosomal RNA [K01986]
113380559: 5.8S ribosomal RNA [K01986]
113380561: 5.8S ribosomal RNA [K01986]
113380586: 5.8S ribosomal RNA [K01986]
113380597: 5.8S ribosomal RNA [K01986]
113380599: 5.8S ribosomal RNA [K01986]
113380607: 5.8S ribosomal RNA [K01986]
113380612: 5.8S ribosomal RNA [K01986]
113380626: 5.8S ribosomal RNA [K01986]
113380634: 5.8S ribosomal RNA [K01986]
113380654: 5.8S ribosomal RNA [K01986]
113380663: 5.8S ribosomal RNA [K01986]
113380666: 5.8S ribosomal RNA [K01986]
113380826: 5.8S ribosomal RNA [K01986]
113380843: 5.8S ribosomal RNA [K01986]
113380876: 5.8S ribosomal RNA [K01986]
113380879: 5.8S ribosomal RNA [K01986]
113380882: 5.8S ribosomal RNA [K01986]
113380940: 5.8S ribosomal RNA [K01986]
113380985: 5.8S ribosomal RNA [K01986]
113381002: 5.8S ribosomal RNA [K01986]
113381129: 5.8S ribosomal RNA [K01986]
113381131: 5.8S ribosomal RNA [K01986]
113381186: 5.8S ribosomal RNA [K01986]
113381402: 5.8S ribosomal RNA [K01986]
113381590: 5.8S ribosomal RNA [K01986]
113381621: 5.8S ribosomal RNA [K01986]
113381685: 5.8S ribosomal RNA [K01986]
113381687: 5.8S ribosomal RNA [K01986]
113381708: 5.8S ribosomal RNA [K01986]
113381719: 5.8S ribosomal RNA [K01986]
113381720: 5.8S ribosomal RNA [K01986]
113381736: 5.8S ribosomal RNA [K01986]
113381737: 5.8S ribosomal RNA [K01986]
113381744: 5.8S ribosomal RNA [K01986]
113381755: 5.8S ribosomal RNA [K01986]
113381865: 5.8S ribosomal RNA [K01986]
113381872: 5.8S ribosomal RNA [K01986]
113381878: 5.8S ribosomal RNA [K01986]
113381941: 5.8S ribosomal RNA [K01986]
113381942: 5.8S ribosomal RNA [K01986]
113381943: 5.8S ribosomal RNA [K01986]
113381944: 5.8S ribosomal RNA [K01986]
113381945: 5.8S ribosomal RNA [K01986]
113382215: 5.8S ribosomal RNA [K01986]
113382216: 5.8S ribosomal RNA [K01986]
113382359: 5.8S ribosomal RNA [K01986]
113382432: 5.8S ribosomal RNA [K01986]
113382433: 5.8S ribosomal RNA [K01986]
113382434: 5.8S ribosomal RNA [K01986]
113382497: 5.8S ribosomal RNA [K01986]
113382674: 5.8S ribosomal RNA [K01986]
113383956: 5.8S ribosomal RNA [K01986]
113384249: 5.8S ribosomal RNA [K01986]
113385803: 5.8S ribosomal RNA [K01986]
113387162: 5.8S ribosomal RNA [K01986]
113387163: 5.8S ribosomal RNA [K01986]
113387164: 5.8S ribosomal RNA [K01986]
113387166: 5.8S ribosomal RNA [K01986]
113387167: 5.8S ribosomal RNA [K01986]
113387168: 5.8S ribosomal RNA [K01986]
113387169: 5.8S ribosomal RNA [K01986]
113387170: 5.8S ribosomal RNA [K01986]
113387171: 5.8S ribosomal RNA [K01986]
113387172: 5.8S ribosomal RNA [K01986]
113390694: 5.8S ribosomal RNA [K01986]
113390699: 5.8S ribosomal RNA [K01986]
113390901: 5.8S ribosomal RNA [K01986]
113390989: 5.8S ribosomal RNA [K01986]
113391225: 5.8S ribosomal RNA [K01986]
113372205: 40S ribosomal protein SA-like [K02998]
113372276: 40S ribosomal protein SA-like [K02998]
113372262: 40S ribosomal protein S2 [K02981]
113373301: 40S ribosomal protein S2 [K02981]
113368421: 40S ribosomal protein S3-like [K02985]
113368423: 40S ribosomal protein S3-like [K02985]
113368426: 40S ribosomal protein S3-like [K02985]
RpS3A (113387061): 40S ribosomal protein S3a [K02984]
113371671: 40S ribosomal protein S4 isoform X1 [K02987]
113371673: 40S ribosomal protein S4 isoform X1 [K02987]
113371684: 40S ribosomal protein S4 [K02987]
113378550: 40S ribosomal protein S5 [K02989]
113378551: 40S ribosomal protein S5 [K02989]
RpS6 (113374345): 40S ribosomal protein S6 [K02991]
RpS7 (113369831): 40S ribosomal protein S7 [K02993]
113370423: 40S ribosomal protein S8 [K02995]
113371638: LOW QUALITY PROTEIN: 40S ribosomal protein S8-like [K02995]
RpS9 (113372224): 40S ribosomal protein S9 [K02997]
RpS10b (113374598): 40S ribosomal protein S10 isoform X1 [K02947]
RpS11 (113376930): 40S ribosomal protein S11 [K02949]
113369869: 40S ribosomal protein S12-like [K02951]
113370054: 40S ribosomal protein S12-like [K02951]
113384643: 40S ribosomal protein S14 [K02955]
113370852: 40S ribosomal protein S15-like [K02958]
113375682: 40S ribosomal protein S15-like [K02958]
113376789: 40S ribosomal protein S15Aa [K02957]
RpS16 (113378396): 40S ribosomal protein S16 [K02960]
RpS17 (113366335): 40S ribosomal protein S17 [K02962]
RpS18 (113387661): 40S ribosomal protein S18 [K02964]
113384490: 40S ribosomal protein S19a-like [K02966]
113384641: 40S ribosomal protein S19a-like [K02966]
113380414: LOW QUALITY PROTEIN: 40S ribosomal protein S20-like [K02969]
113382941: 40S ribosomal protein S20-like [K02969]
113383161: 40S ribosomal protein S20-like [K02969]
RpS21 (113385075): 40S ribosomal protein S21 [K02971]
113387613: 40S ribosomal protein S23 [K02973]
113387614: 40S ribosomal protein S23 [K02973]
113379990: 40S ribosomal protein S24-like [K02974]
RpS24 (113385077): 40S ribosomal protein S24 isoform X1 [K02974]
113363817: 40S ribosomal protein S25 isoform X1 [K02975]
113363818: 40S ribosomal protein S25 isoform X1 [K02975]
RpS26 (113366409): 40S ribosomal protein S26 [K02976]
RpS27 (113377390): 40S ribosomal protein S27 [K02978]
113368301: ubiquitin-40S ribosomal protein S27a [K02977]
RpS28b (113387811): 40S ribosomal protein S28 [K02979]
113387807: 40S ribosomal protein S29 [K02980]
113387809: 40S ribosomal protein S29 [K02980]
RpS30 (113377237): uncharacterized protein LOC113377237 [K02983]
Rack1 (113374587): guanine nucleotide-binding protein subunit beta-like protein [K14753]
mRpS2 (113385062): 28S ribosomal protein S2, mitochondrial [K02967]
113391310: 28S ribosomal protein S5, mitochondrial-like [K02988]
113374755: probable 28S ribosomal protein S6, mitochondrial [K02990]
113374760: probable 28S ribosomal protein S6, mitochondrial [K02990]
113378420: probable 28S ribosomal protein S6, mitochondrial [K02990]
113372219: 28S ribosomal protein S7, mitochondrial-like [K02992]
113372220: 28S ribosomal protein S7, mitochondrial-like [K02992]
113376640: 28S ribosomal protein S9, mitochondrial-like [K02996]
mRpS10 (113364202): 28S ribosomal protein S10, mitochondrial isoform X1 [K02946]
mRpS11 (113376660): 28S ribosomal protein S11, mitochondrial [K02948]
113363590: 40S ribosomal protein S12, mitochondrial-like [K02950]
113363606: 40S ribosomal protein S12, mitochondrial-like [K02950]
113370614: 28S ribosomal protein S14, mitochondrial-like [K02954]
113371603: 28S ribosomal protein S14, mitochondrial-like [K02954]
bonsai (113377788): 28S ribosomal protein S15, mitochondrial [K02956]
mRpS16 (113368065): probable 28S ribosomal protein S16, mitochondrial [K02959]
113363549: 28S ribosomal protein S17, mitochondrial-like [K02961]
113364268: 28S ribosomal protein S17, mitochondrial-like [K02961]
113382736: 39S ribosomal protein S18a, mitochondrial-like [K02963]
113382775: 39S ribosomal protein S18a, mitochondrial-like [K02963]
113389216: 28S ribosomal protein S18c, mitochondrial-like [K02963]
113389829: 28S ribosomal protein S18c, mitochondrial-like [K02963]
mRpS21 (113376731): 28S ribosomal protein S21, mitochondrial [K02970]
mRpS18B (113373155): 28S ribosomal protein S18b, mitochondrial [K16174]
113365330: probable 28S ribosomal protein S23, mitochondrial [K17402]
113368234: probable 28S ribosomal protein S23, mitochondrial [K17402]
113368236: probable 28S ribosomal protein S23, mitochondrial [K17402]
113363573: 28S ribosomal protein S24, mitochondrial-like [K17403]
113363579: 28S ribosomal protein S24, mitochondrial-like [K17403]
mRpS25 (113384880): probable 28S ribosomal protein S25, mitochondrial [K17404]
113366163: probable 28S ribosomal protein S26, mitochondrial [K17405]
113366164: probable 28S ribosomal protein S26, mitochondrial [K17405]
113384514: 28S ribosomal protein S28, mitochondrial-like [K17407]
113385141: 28S ribosomal protein S28, mitochondrial-like [K17407]
113387837: 28S ribosomal protein S29, mitochondrial-like isoform X1 [K17408]
113388442: 28S ribosomal protein S29, mitochondrial-like [K17408]
mRpS30 (113376971): LOW QUALITY PROTEIN: 28S ribosomal protein S30, mitochondrial [K17409]
113388548: 28S ribosomal protein S31, mitochondrial-like [K17410]
113388563: 28S ribosomal protein S31, mitochondrial-like [K17410]
mRpS33 (113372171): 28S ribosomal protein S33, mitochondrial [K17411]
mRpS34 (113365741): uncharacterized protein LOC113365741 [K17412]
113372168: 28S ribosomal protein S35, mitochondrial-like [K17413]
113372928: 28S ribosomal protein S35, mitochondrial-like [K17413]
RpL3 (113372340): 60S ribosomal protein L3 [K02925]
RpL4 (113376984): 60S ribosomal protein L4 [K02930]
RpL5 (113372599): 60S ribosomal protein L5 [K02932]
RpL6 (113375808): 60S ribosomal protein L6 [K02934]
RpL7 (113382707): 60S ribosomal protein L7 [K02937]
RpL7A (113370331): 60S ribosomal protein L7a [K02936]
RpL8 (113370287): 60S ribosomal protein L8 [K02938]
113365876: 60S ribosomal protein L9 [K02940]
113366153: 60S ribosomal protein L9 [K02940]
113376683: 60S ribosomal protein L10 [K02866]
113378733: 60S ribosomal protein L10 [K02866]
113381379: 60S ribosomal protein L10 [K02866]
RpL10Ab (113387067): 60S ribosomal protein L10a [K02865]
113364097: 60S ribosomal protein L11 [K02868]
113364098: 60S ribosomal protein L11 [K02868]
113363863: 60S ribosomal protein L12 [K02870]
113363864: 60S ribosomal protein L12 [K02870]
113365293: 60S ribosomal protein L13-like [K02873]
113376656: 60S ribosomal protein L13-like [K02873]
RpL13A (113378845): LOW QUALITY PROTEIN: 60S ribosomal protein L13a [K02872]
RpL14 (113373128): 60S ribosomal protein L14 [K02875]
RpL15 (113376918): 60S ribosomal protein L15 isoform X1 [K02877]
113363693: 60S ribosomal protein L17-like [K02880]
RpL17 (113366522): 60S ribosomal protein L17 [K02880]
113375471: 60S ribosomal protein L17-like [K02880]
113363972: LOW QUALITY PROTEIN: 60S ribosomal protein L18-like [K02883]
113363975: 60S ribosomal protein L18 isoform X1 [K02883]
RpL18A (113377660): 60S ribosomal protein L18a [K02882]
RpL19 (113375632): 60S ribosomal protein L19 isoform X1 [K02885]
RpL21 (113369979): 60S ribosomal protein L21 [K02889]
113389051: 60S ribosomal protein L22-like [K02891]
113389052: 60S ribosomal protein L22-like [K02891]
113365273: 60S ribosomal protein L23 [K02894]
113387686: 60S ribosomal protein L23 [K02894]
113363885: probable ribosome biogenesis protein RLP24 [K02896]
113373158: probable ribosome biogenesis protein RLP24 [K02896]
RpL24 (113389036): 60S ribosomal protein L24 [K02896]
113365703: 60S ribosomal protein L26-like [K02898]
113365848: 60S ribosomal protein L26-like [K02898]
113365883: 60S ribosomal protein L27-like [K02901]
113365927: 60S ribosomal protein L27-like [K02901]
RpL27A (113374823): 60S ribosomal protein L27a [K02900]
RpL28 (113375185): 60S ribosomal protein L28 [K02903]
RpL29 (113363352): 60S ribosomal protein L29-1 [K02905]
113369802: 60S ribosomal protein L30 [K02908]
113370421: 60S ribosomal protein L30 [K02908]
RpL31 (113384906): 60S ribosomal protein L31 [K02910]
113369760: 60S ribosomal protein L32 [K02912]
113369986: 60S ribosomal protein L32 [K02912]
113366093: 60S ribosomal protein L34-like [K02915]
113366201: 60S ribosomal protein L34-like [K02915]
113373182: 60S ribosomal protein L35-like [K02918]
113373230: 60S ribosomal protein L35-like [K02918]
113370553: 60S ribosomal protein L35a-like [K02917]
113370554: 60S ribosomal protein L35a-like [K02917]
113366411: 60S ribosomal protein L37 [K02922]
113370078: 60S ribosomal protein L37a [K02921]
113370092: 60S ribosomal protein L37a [K02921]
RpL38 (113372443): 60S ribosomal protein L38 [K02923]
RpL39 (113363447): 60S ribosomal protein L39 [K02924]
113384591: ubiquitin-60S ribosomal protein L40 [K02927]
113386843: ubiquitin-60S ribosomal protein L40 [K02927]
113365659: 60S ribosomal protein L44 isoform X1 [K02929]
113365894: 60S ribosomal protein L44 isoform X1 [K02929]
RpL36A (113366633): 60S ribosomal protein L44 isoform X1 [K02929]
113370563: 60S acidic ribosomal protein P0 [K02941]
113370565: 60S acidic ribosomal protein P0-like [K02941]
113370120: 60S acidic ribosomal protein P1-like [K02942]
113371605: LOW QUALITY PROTEIN: 60S acidic ribosomal protein P1-like [K02942]
113377857: 60S acidic ribosomal protein P1-like [K02942]
RpLP2 (113370016): 60S acidic ribosomal protein P2 [K02943]
mRpL1 (113384887): uncharacterized protein LOC113384887 [K02863]
113363808: 39S ribosomal protein L2, mitochondrial-like [K02886]
113363809: 39S ribosomal protein L2, mitochondrial-like [K02886]
113372625: 39S ribosomal protein L3, mitochondrial-like [K02906]
113385335: LOW QUALITY PROTEIN: 39S ribosomal protein L4, mitochondrial-like [K02926]
113386842: 39S ribosomal protein L4, mitochondrial-like [K02926]
mRpL9 (113384913): 39S ribosomal protein L9, mitochondrial [K02939]
113384665: LOW QUALITY PROTEIN: 39S ribosomal protein L11, mitochondrial-like [K02867]
113384803: 39S ribosomal protein L11, mitochondrial-like [K02867]
113365383: LOW QUALITY PROTEIN: 39S ribosomal protein L12, mitochondrial-like [K02935]
113372562: 39S ribosomal protein L12, mitochondrial-like [K02935]
113377878: 39S ribosomal protein L13, mitochondrial-like [K02871]
113378702: 39S ribosomal protein L13, mitochondrial-like [K02871]
mRpL14 (113385212): 39S ribosomal protein L14, mitochondrial [K02874]
113387781: 39S ribosomal protein L15, mitochondrial-like [K02876]
113387849: 39S ribosomal protein L15, mitochondrial-like [K02876]
113377027: LOW QUALITY PROTEIN: 39S ribosomal protein L16, mitochondrial-like [K02878]
113377326: 39S ribosomal protein L16, mitochondrial-like [K02878]
113385293: 39S ribosomal protein L17, mitochondrial-like [K02879]
113386124: LOW QUALITY PROTEIN: 39S ribosomal protein L17, mitochondrial-like [K02879]
mRpL18 (113378532): 39S ribosomal protein L18, mitochondrial [K02881]
113372102: 39S ribosomal protein L19, mitochondrial-like [K02884]
113372720: 39S ribosomal protein L19, mitochondrial-like [K02884]
113372721: LOW QUALITY PROTEIN: 39S ribosomal protein L19, mitochondrial-like [K02884]
mRpL20 (113366487): 39S ribosomal protein L20, mitochondrial [K02887]
113384673: 39S ribosomal protein L21, mitochondrial-like [K02888]
113384674: 39S ribosomal protein L21, mitochondrial-like [K02888]
113370441: 39S ribosomal protein L22, mitochondrial-like [K02890]
mRpL22 (113371413): LOW QUALITY PROTEIN: 39S ribosomal protein L22, mitochondrial [K02890]
113369756: probable 39S ribosomal protein L23, mitochondrial [K02892]
113369936: probable 39S ribosomal protein L23, mitochondrial [K02892]
mRpL24 (113377532): probable 39S ribosomal protein L24, mitochondrial [K02895]
113384499: 39S ribosomal protein L27, mitochondrial-like [K02899]
113387041: 39S ribosomal protein L27, mitochondrial-like [K02899]
113388307: LOW QUALITY PROTEIN: 39S ribosomal protein L30, mitochondrial-like [K02907]
113388310: 39S ribosomal protein L30, mitochondrial-like [K02907]
113388332: 39S ribosomal protein L30, mitochondrial-like [K02907]
113389008: 39S ribosomal protein L32, mitochondrial-like [K02911]
113389220: 39S ribosomal protein L32, mitochondrial-like [K02911]
113364512: 39S ribosomal protein L33, mitochondrial-like [K02913]
113368204: 39S ribosomal protein L33, mitochondrial-like [K02913]
113368408: 39S ribosomal protein L33, mitochondrial-like [K02913]
mRpL34 (113366279): 39S ribosomal protein L34, mitochondrial [K02914]
mRpL35 (113385326): 39S ribosomal protein L35, mitochondrial [K02916]
mRpL36 (113368045): 54S ribosomal protein c83.06c, mitochondrial [K02919]
113375097: 39S ribosomal protein L37, mitochondrial-like [K17418]
113377938: 39S ribosomal protein L37, mitochondrial-like [K17418]
mRpL38 (113378620): 39S ribosomal protein L38, mitochondrial [K17419]
113382983: 39S ribosomal protein L39, mitochondrial-like [K17420]
113384782: 39S ribosomal protein L40, mitochondrial-like [K17421]
113387031: 39S ribosomal protein L40, mitochondrial-like [K17421]
mRpL41 (113387842): 39S ribosomal protein L41, mitochondrial [K17422]
mRpL42 (113378383): 39S ribosomal protein L42, mitochondrial [K17423]
mRpL43 (113370561): 39S ribosomal protein L43, mitochondrial [K17424]
mRpL44 (113374689): 39S ribosomal protein L44, mitochondrial [K17425; EC 3.1.26.-]
mRpL45 (113386808): probable 39S ribosomal protein L45, mitochondrial [K17426]
mRpL46 (113365833): 39S ribosomal protein L46, mitochondrial [K17427]
113366590: 39S ribosomal protein L46, mitochondrial-like [K17427]
113366591: 39S ribosomal protein L46, mitochondrial-like [K17427]
mRpL47 (113367776): 39S ribosomal protein L47, mitochondrial [K17428]
113365868: uncharacterized protein LOC113365868 [K17429]
113385372: probable 39S ribosomal protein L49, mitochondrial [K17430]
113385382: probable 39S ribosomal protein L49, mitochondrial [K17430]
mRpL51 (113372287): 39S ribosomal protein L51, mitochondrial [K17432]
113363898: 39S ribosomal protein L52, mitochondrial-like [K17433]
113380948: 39S ribosomal protein L52, mitochondrial-like [K17433]
mRpL53 (113378861): uncharacterized protein LOC113378861 isoform X1 [K17434]
113385343: 39S ribosomal protein L54, mitochondrial-like [K17435]
113387024: 39S ribosomal protein L54, mitochondrial-like [K17435]
113387935: 39S ribosomal protein L55, mitochondrial-like [K17436]
113388522: 39S ribosomal protein L55, mitochondrial-like [K17436]
